# O-Antigen nucleotide sugar biosynthesis - Burkholderia diffusa
KEGG pathway bdf00541
Organism: Burkholderia diffusa (Prokaryotes > Bacteria > Betaproteobacteria > Burkholderia)
Projected from a reference pathway through KEGG orthologs, so not all of it need apply to this organism.
Class: Metabolism > Glycan biosynthesis and metabolism

dTDP-L-Rha biosynthesis, Glc-1P => dTDP-L-Rha (module M00793, complete in this genome):
1. D-Glucose 1-phosphate => dTDP-glucose. dTTP + D-Glucose 1-phosphate <=> Diphosphate + dTDP-glucose (R02328, EC 2.7.7.24). Catalysed by glucose-1-phosphate thymidylyltransferase: WI26_03445, WI26_03875.
2. dTDP-glucose => dTDP-4-oxo-6-deoxy-D-glucose. dTDP-glucose <=> dTDP-4-oxo-6-deoxy-D-glucose + H2O (R06513, EC 4.2.1.46). Catalysed by dTDP-glucose 4,6-dehydratase: WI26_03450, WI26_03870.
3. dTDP-4-oxo-6-deoxy-D-glucose <=> dTDP-4-dehydro-beta-L-rhamnose (R06514, EC 5.1.3.13). Catalysed by dTDP-4-dehydrorhamnose 3,5-epimerase: WI26_03440, WI26_03880.
4. dTDP-4-dehydro-beta-L-rhamnose => dTDP-L-rhamnose. dTDP-L-rhamnose + NADP+ <=> dTDP-4-dehydro-beta-L-rhamnose + NADPH + H+ (R02777, EC 1.1.1.133). Catalysed by dTDP-4-dehydrorhamnose reductase: WI26_03435, WI26_03885, WI26_29715.

GDP-6-deoxy-Tal biosynthesis, GDP-Man => GDP-6-deoxy-Tal (module M01019, complete in this genome):
1. GDP-mannose => GDP-4-dehydro-6-deoxy-D-mannose. GDP-mannose <=> GDP-4-dehydro-6-deoxy-D-mannose + H2O (R00888, EC 4.2.1.47). Catalysed by GDPmannose 4,6-dehydratase: WI26_03900, WI26_18610.
2. GDP-4-dehydro-6-deoxy-D-mannose => GDP-6-deoxy-D-talose. GDP-6-deoxy-D-talose + NAD+ <=> GDP-4-dehydro-6-deoxy-D-mannose + NADH + H+ (R03396, EC 1.1.1.135). Catalysed by GDP-6-deoxy-D-talose 4-dehydrogenase: WI26_18605, WI26_03895. Alternatively: GDP-6-deoxy-D-talose + NADP+ <=> GDP-4-dehydro-6-deoxy-D-mannose + NADPH + H+ (R03398, EC 1.1.1.135). Catalysed by GDP-6-deoxy-D-talose 4-dehydrogenase: WI26_18605, WI26_03895.

UDP-ManNAcA biosynthesis, UDP-GlcNAc => UDP-ManNAcA (module M01014, complete in this genome):
1. UDP-N-acetyl-alpha-D-glucosamine <=> UDP-N-acetyl-D-mannosamine (R00420, EC 5.1.3.14). Catalysed by UDP-N-acetylglucosamine 2-epimerase (non-hydrolysing): WI26_03335, WI26_17515.
2. UDP-N-acetyl-D-mannosamine => UDP-N-acetyl-D-mannosaminouronate. UDP-N-acetyl-D-mannosamine + 2 NAD+ + H2O <=> UDP-N-acetyl-D-mannosaminouronate + 2 NADH + 2 H+ (R03317, EC 1.1.1.336). Catalysed by UDP-N-acetyl-D-mannosaminuronic acid dehydrogenase: WI26_03340.

Further reactions:
* UDP-glucose => UDP-glucuronate. UDP-glucose + H2O + 2 NAD+ <=> UDP-glucuronate + 2 NADH + 2 H+ (R00286, EC 1.1.1.22). Catalysed by UDPglucose 6-dehydrogenase: WI26_03370, WI26_04750, WI26_17895.
* CDP-4-dehydro-6-deoxy-D-glucose => CDP-4-dehydro-3,6-dideoxy-D-glucose. CDP-4-dehydro-3,6-dideoxy-D-glucose + NAD+ + H2O <=> CDP-4-dehydro-6-deoxy-D-glucose + NADH + H+ (R03391, EC 1.17.1.1). Catalysed by CDP-4-dehydro-6-deoxyglucose reductase, E3: WI26_12025.
* CDP-4-dehydro-6-deoxy-D-glucose => CDP-4-dehydro-3,6-dideoxy-D-glucose. CDP-4-dehydro-3,6-dideoxy-D-glucose + NADP+ + H2O <=> CDP-4-dehydro-6-deoxy-D-glucose + NADPH + H+ (R03392, EC 1.17.1.1). Catalysed by CDP-4-dehydro-6-deoxyglucose reductase, E3: WI26_12025.
* D-Mannose 1-phosphate <=> GDP-mannose. GTP + D-Mannose 1-phosphate <=> Diphosphate + GDP-mannose (R00885, EC 2.7.7.13). Catalysed by mannose-1-phosphate guanylyltransferase / mannose-6-phosphate isomerase: cpsB (WI26_03945), cpsB (WI26_17885), WI26_19705.
* D-Glucose 1-phosphate <=> UDP-glucose. UTP + D-Glucose 1-phosphate <=> Diphosphate + UDP-glucose (R00289, EC 2.7.7.9). Catalysed by UTP--glucose-1-phosphate uridylyltransferase: WI26_06500, WI26_18645, WI26_29365.
* N-Acetyl-alpha-D-glucosamine 1-phosphate => UDP-N-acetyl-alpha-D-glucosamine. UTP + N-Acetyl-alpha-D-glucosamine 1-phosphate <=> Diphosphate + UDP-N-acetyl-alpha-D-glucosamine (R00416, EC 2.7.7.23). Catalysed by bifunctional UDP-N-acetylglucosamine pyrophosphorylase / glucosamine-1-phosphate N-acetyltransferase: glmU (WI26_14380).

Other genes on the map:
* WI26_03980: UDP-glucose 4-epimerase [K01784; EC 5.1.3.2]

Modules complete in this genome:
* CMP-KDO biosynthesis, ribulose-5P => CMP-KDO (M00063)
* ADP-LDmanHep biosynthesis, sedoheptulose-7P => ADP-LDmanHep (M00064)
* dTDP-L-Rha biosynthesis, Glc-1P => dTDP-L-Rha (M00793)
* UDP-ManNAcA biosynthesis, UDP-GlcNAc => UDP-ManNAcA (M01014)
* GDP-6-deoxy-Tal biosynthesis, GDP-Man => GDP-6-deoxy-Tal (M01019)
